Pathway: Glycine, serine and threonine metabolism - Clostridium tyrobutyricum
KEGG pathway ctyk00260
Organism: Clostridium tyrobutyricum (Prokaryotes > Bacteria > Clostridia > Clostridium)
Projected from a reference pathway through KEGG orthologs, so not all of it need apply to this organism.
Class: Metabolism > Amino acid metabolism

[Threonine biosynthesis, aspartate => homoserine => threonine (module M00018, complete in this genome)]
(1) L-Aspartate => 4-Phospho-L-aspartate. ATP + L-Aspartate <=> ADP + 4-Phospho-L-aspartate (R00480, EC 2.7.2.4). Catalysed by aspartate kinase: dapG (CTK_C17700), lysC (CTK_C26890).
(2) 4-Phospho-L-aspartate => L-Aspartate 4-semialdehyde. L-Aspartate 4-semialdehyde + Orthophosphate + NADP+ <=> 4-Phospho-L-aspartate + NADPH + H+ (R02291, EC 1.2.1.11). Catalysed by aspartate-semialdehyde dehydrogenase: asd (CTK_C25170).
(3) L-Aspartate 4-semialdehyde <=> L-Homoserine. L-Homoserine + NAD+ <=> L-Aspartate 4-semialdehyde + NADH + H+ (R01773, EC 1.1.1.3). Catalysed by homoserine dehydrogenase: hom (CTK_C20680), hom (CTK_C24700). Alternatively: L-Homoserine + NADP+ <=> L-Aspartate 4-semialdehyde + NADPH + H+ (R01775, EC 1.1.1.3). Catalysed by homoserine dehydrogenase: hom.
(4) L-Homoserine => O-Phospho-L-homoserine. ATP + L-Homoserine <=> ADP + O-Phospho-L-homoserine (R01771, EC 2.7.1.39). Catalysed by homoserine kinase: thrB (CTK_C24690).
(5) O-Phospho-L-homoserine => L-Threonine. O-Phospho-L-homoserine + H2O <=> L-Threonine + Orthophosphate (R01466, EC 4.2.3.1). Catalysed by threonine synthase: thrC (CTK_C08290), thrC (CTK_C16010).

[Serine biosynthesis, glycerate-3P => serine (module M00020, partly present)]
(1) 3-Phospho-D-glycerate <=> 3-Phosphonooxypyruvate. 3-Phospho-D-glycerate + NAD+ <=> 3-Phosphonooxypyruvate + NADH + H+ (R01513, EC 1.1.1.95). Catalysed by D-3-phosphoglycerate dehydrogenase / 2-oxoglutarate reductase: serA (CTK_C00370).
(2) 3-Phosphonooxypyruvate <=> O-Phospho-L-serine. Reaction R04173. No gene is listed for this step.
(3) O-Phospho-L-serine => L-Serine. O-Phospho-L-serine + H2O <=> L-Serine + Orthophosphate (R00582, EC 3.1.3.3). Catalysed by phosphoserine phosphatase: CTK_C28230.

[Further reactions]
- Glycine <=> L-Serine. 5,10-Methylenetetrahydrofolate + Glycine + H2O <=> Tetrahydrofolate + L-Serine (R00945, EC 2.1.2.1). Catalysed by glycine hydroxymethyltransferase: glyA (CTK_C19120).
- L-Serine => Pyruvate. L-Serine <=> Pyruvate + Ammonia (R00220, EC 4.3.1.17, 4.3.1.19). Catalysed by L-serine dehydratase: CTK_C01930, CTK_C01940; threonine dehydratase: tdcB (CTK_C13620).
- Dihydrolipoylprotein => Lipoylprotein. Dihydrolipoylprotein + NAD+ <=> Lipoylprotein + NADH + H+ (R03815, EC 1.8.1.4). Catalysed by dihydrolipoyl dehydrogenase: acoL (CTK_C13140).
- L-Threonine => 2-Oxobutanoate. L-Threonine <=> 2-Oxobutanoate + Ammonia (R00996, EC 4.3.1.19). Catalysed by threonine dehydratase: tdcB.
- L-Serine => Phosphatidylserine. CDP-diacylglycerol + L-Serine <=> CMP + Phosphatidylserine (R01800, EC 2.7.8.8). Catalysed by CDP-diacylglycerol---serine O-phosphatidyltransferase: pssA (CTK_C02000).
- L-Serine => L-Tryptophan. L-Serine + Indoleglycerol phosphate <=> L-Tryptophan + D-Glyceraldehyde 3-phosphate + H2O (R02722, EC 4.2.1.20). Catalysed by tryptophan synthase alpha chain: trpA (CTK_C15600); tryptophan synthase beta chain: trpB (CTK_C15610).
- D-Glycerate <=> Hydroxypyruvate. D-Glycerate + NAD+ <=> Hydroxypyruvate + NADH + H+ (R01388, EC 1.1.1.29, 1.1.1.81). Catalysed by glycerate dehydrogenase: CTK_C02700; glyoxylate/hydroxypyruvate/2-ketogluconate reductase: CTK_C12640.
- D-Glycerate <=> Hydroxypyruvate. D-Glycerate + NADP+ <=> Hydroxypyruvate + NADPH + H+ (R01392, EC 1.1.1.79, 1.1.1.81). Catalysed by glyoxylate/hydroxypyruvate/2-ketogluconate reductase: CTK_C12640.
- D-Glycerate => 2-Phospho-D-glycerate. D-Glycerate + ATP <=> 2-Phospho-D-glycerate + ADP (R08572, EC 2.7.1.165). Catalysed by glycerate 2-kinase: glxK (CTK_C07370).
- 2-Phospho-D-glycerate <=> 3-Phospho-D-glycerate (R01518, EC 5.4.2.12). Catalysed by 2,3-bisphosphoglycerate-independent phosphoglycerate mutase: gpmM (CTK_C02280).

[Modules complete in this genome]
- Threonine biosynthesis, aspartate => homoserine => threonine (M00018)
